Lactobacillus kefiri strain OG2 (Tjmoutinho/Lactobacillus): Reactions with no subsystem (part 1 of 2)
Organism: Lentilactobacillus kefiri
269 reactions and 212 genes.

reaction | equation | compartment | EC | gene rule | PMID
rxn00390_c: N-Acyl-L-aspartate amidohydrolase | H2O + N-Acyl-L-aspartate <-> L-Aspartate + Carboxylic acid | cytosol | 3.5.1.15 | 33962_._5_._peg_._596 | -
rxn12637_c: aminopeptidase | H2O + gly-asp-L <-> Glycine + L-Aspartate | cytosol | 3.4.13.18 | 33962_._5_._peg_._1780 | -
rxn12846_c: Gly-Phe aminopeptidase | H2O + Gly-Phe <-> Glycine + L-Phenylalanine | cytosol | 3.4.11.2 | 33962_._5_._peg_._1780 | -
rxn12641_c: aminopeptidase | H2O + L-alanylglycine <-> Glycine + L-Alanine | cytosol | 3.4.13.18 | 33962_._5_._peg_._1780 | -
rxn12847_c: Gly-Try aminopeptidase | H2O + Gly-Tyr <-> Glycine + L-Tyrosine | cytosol | 3.4.11.2 | 33962_._5_._peg_._1780 | -
rxn12646_c: aminopeptidase | H2O + Gly-Gln <-> Glycine + L-Glutamine | cytosol | 3.4.13.18 | 33962_._5_._peg_._1780 | -
rxn12844_c: Gly-Cys aminopeptidase | H2O + Gly-Cys <-> Glycine + L-Cysteine | cytosol | 3.4.11.2 | 33962_._5_._peg_._1780 | -
rxn12634_c: methionyl aminopeptidase | H2O + gly-glu-L <-> L-Glutamate + Glycine | cytosol | - | 33962_._5_._peg_._1780 | -
rxn01210_c: 10-Formyltetrahydrofolate:L-glutamate ligase (ADP-forming) | ATP + L-Glutamate + 10-Formyltetrahydrofolate -> ADP + Phosphate + H+ + 10-Formyl-THF-L-glutamate | cytosol | 6.3.2.12, 6.3.2.17 | (33962_._5_._peg_._1184 or 33962_._5_._peg_._829) and (33962_._5_._peg_._1184 or 33962_._5_._peg_._829) | -
rxn12640_c: methionyl aminopeptidase | H2O + ala-L-glu-L <-> L-Glutamate + L-Alanine | cytosol | - | 33962_._5_._peg_._1780 | -
rxn02339_c: 4-Hydroxy-L-glutamate:2-oxoglutarate aminotransferase | 2-Oxoglutarate + 4-Hydroxy-L-glutamate <-> L-Glutamate + 4-Hydroxy-2-oxoglutarate | cytosol | 2.6.1.23 | 33962_._5_._peg_._1630 or 33962_._5_._peg_._1825 or 33962_._5_._peg_._806 | -
rxn00181_c: ATP:L-glutamate 1-phosphotransferase | ATP + L-Glutamate + H+ <-> ADP + L-Glutamyl 1-phosphate | cytosol | 2.7.2.13 | 33962_._5_._peg_._2336 | -
bio1: GramPositiveBiomass auto biomass | 41.2914 ATP + 0.00793966 NAD + 0.00793966 NADP + 0.00793966 CoA + 0.00793966 FAD + 0.00793966 Pyridoxal phosphate + 0.00793966 S-Adenosyl-L-methionine + 0.261005 L-Glutamate + 0.00793966 Heme + 0.00793966 Mn2+ + 0.409331 Glycine + 0.00793966 Zn2+ + 0.267561 L-Alanine + 0.0424026 GTP + 0.323695 L-Lysine + 0.148326 L-Aspartate + 0.00793966 GSH + 0.00793966 Sulfate + 0.193398 L-Arginine + 0.0261242 CTP + 0.261005 L-Glutamine + 0.216753 L-Serine + 0.00793966 TPP + 0.00793966 Cu2+ + 0.113498 L-Methionine + 0.0282247 UTP + 0.00793966 Ca2+ + 0.0544956 L-Tryptophan + 0.176189 L-Phenylalanine + 41.257 H+ + 0.11104 L-Tyrosine + 0.056954 L-Cysteine + 0.00793966 Tetrahydrofolate + 0.00793966 Cl- + 0.34746 L-Leucine + 0.0157008 dATP + 0.00793966 Putrescine + 0.0819482 L-Histidine + 0.161028 L-Proline + 0.148326 L-Asparagine + 0.00793966 Co2+ + 0.307716 L-Valine + 0.186842 L-Threonine + 0.00793966 Calomide + 0.00793966 10-Formyltetrahydrofolate + 0.00793966 K+ + 0.00793966 Riboflavin + 0.0111749 dGTP + 0.00793966 Mg + 0.00793966 Spermidine + 0.270429 L-Isoleucine + 0.00793966 5-Methyltetrahydrofolate + 0.0111749 dCTP + 0.0157008 TTP + 0.00793966 Siroheme + 0.00180606 Bactoprenyl diphosphate + 0.00793966 Fe2+ + 0.00793966 fe3 + 0.00180606 tcam + 0.00793966 ACP + 0.00793966 2-Demethylmenaquinone 8 + 0.00793966 Menaquinone 8 + 0.00858713 phosphatidylethanolamine dioctadecanoyl + 0.00858713 Phosphatidylglycerol dioctadecanoyl + 0.00793966 Ubiquinone-8 + 0.00180606 Peptidoglycan polymer (n subunits) + 0.00180606 glycerol teichoic acid (n=45), linked, unsubstituted + 0.00180606 glycerol teichoic acid (n=45), linked, D-ala substituted + 0.00180606 glycerol teichoic acid (n=45), linked, glucose substituted + 0.00858713 Diisoheptadecanoylphosphatidylethanolamine + 0.00858713 Dianteisoheptadecanoylphosphatidylethanolamine + 0.00858713 Diisoheptadecanoylphosphatidylglycerol + 0.00858713 Dianteisoheptadecanoylphosphatidylglycerol + 0.00180606 Stearoyllipoteichoic acid (n=24), linked, unsubstituted + 0.00180606 Isoheptadecanoyllipoteichoic acid (n=24), linked, unsubstituted + 0.00180606 Anteisoheptadecanoyllipoteichoic acid (n=24), linked, unsubstituted + 0.00180606 Stearoyllipoteichoic acid (n=24), linked, glucose substituted + 0.00180606 Isoheptadecanoyllipoteichoic acid (n=24), linked, glucose substituted + 0.00180606 Anteisoheptadecanoyllipoteichoic acid (n=24), linked, glucose substituted + 0.00180606 Stearoyllipoteichoic acid (n=24), linked, N-acetyl-D-glucosamine + 0.00180606 Isoheptadecanoyllipoteichoic acid (n=24), linked, N-acetyl-D-glucosamine + 0.00180606 Anteisoheptadecanoyllipoteichoic acid (n=24), linked, N-acetyl-D-glucosamine + 0.00180606 Stearoyllipoteichoic acid (n=24), linked, D-alanine substituted + 0.00180606 Isoheptadecanoyllipoteichoic acid (n=24), linked, D-alanine substituted + 0.00180606 Anteisoheptadecanoyllipoteichoic acid (n=24), linked, D-alanine substituted + 0.00858713 Stearoylcardiolipin (B. subtilis) + 0.00858713 Isoheptadecanoylcardiolipin (B. subtilis) + 0.00858713 Anteisoheptadecanoylcardiolipin (B. subtilis) + Protein biosynthesis + DNA replication + RNA transcription -> 45.354 H2O + 41.257 ADP + 41.2491 Phosphate + 0.184898 PPi + 0.00793966 Dimethylbenzimidazole + 0.00793966 Cobinamide + Biomass + 0.00793966 apo-ACP + 0.00722423 Peptidoglycan polymer (n-1 subunits) | cytosol | - | - | -
rxn10195_c: Teichoic acid (glucose substituted) export | Prenol-45n teichoic acid-glucose substituted + Peptidoglycan polymer (n-1 subunits) <-> H+ + Undecaprenylphosphate + glycerol teichoic acid (n=45), linked, glucose substituted | cytosol | 3.6.3.40 | 33962_._5_._peg_._582 and 33962_._5_._peg_._743 | -
rxn10194_c: Teichoic acid (unsubstituted) export | Prenol-45n teichoic acid + Peptidoglycan polymer (n-1 subunits) <-> H+ + Undecaprenylphosphate + glycerol teichoic acid (n=45), linked, unsubstituted | cytosol | 3.6.3.40 | 33962_._5_._peg_._582 and 33962_._5_._peg_._743 | -
rxn10196_c: Teichoic acid (D-alanine substituted) export | Prenol-45n teichoic acid-alanine substituted + Peptidoglycan polymer (n-1 subunits) <-> H+ + Undecaprenylphosphate + glycerol teichoic acid (n=45), linked, D-ala substituted | cytosol | 3.6.3.40 | 33962_._5_._peg_._582 and 33962_._5_._peg_._743 | -
rxn10199_c: Peptidoglycan subunit synthesis | Undecaprenyl-diphospho-N-acetylmuramoyl--N-acetylglucosamine-L-ala-D-glu-meso-2-6-diaminopimeloyl-D-ala-D-ala + Peptidoglycan polymer (n-1 subunits) <-> Bactoprenyl diphosphate + Peptidoglycan polymer (n subunits) | cytosol | - | 33962_._5_._peg_._2033 or 33962_._5_._peg_._809 | -
rxn12644_c: methionyl aminopeptidase | H2O + ala-L-Thr-L <-> L-Alanine + L-Threonine | cytosol | - | 33962_._5_._peg_._1780 | -
rxn12639_c: aminopeptidase | H2O + Ala-Gln <-> L-Alanine + L-Glutamine | cytosol | 3.4.13.18 | 33962_._5_._peg_._1780 | -
rxn12633_c: aminopeptidase | H2O + ala-L-asp-L <-> L-Alanine + L-Aspartate | cytosol | 3.4.13.18 | 33962_._5_._peg_._1780 | -
rxn12642_c: aminopeptidase | H2O + Ala-His <-> L-Alanine + L-Histidine | cytosol | 3.4.13.18 | 33962_._5_._peg_._1780 | -
rxn12636_c: methionyl aminopeptidase | H2O + H+ + met-L-ala-L <-> L-Alanine + L-Methionine | cytosol | - | 33962_._5_._peg_._1780 | -
rxn12635_c: aminopeptidase | H2O + Gly-Met <-> Glycine + L-Methionine | cytosol | 3.4.13.18 | 33962_._5_._peg_._1780 | -
rxn12845_c: Gly-Leu aminopeptidase | H2O + Gly-Leu <-> Glycine + L-Leucine | cytosol | 3.4.11.2 | 33962_._5_._peg_._1780 | -
rxn03094_c: Glycodeoxycholate amidohydrolase | H2O + Glycodeoxycholate <-> Glycine + Deoxycholate | cytosol | 3.5.1.24 | 33962_._5_._peg_._738 or 33962_._5_._peg_._861 | -
rxn12645_c: methionyl aminopeptidase | H2O + gly-asn-L <-> Glycine + L-Asparagine | cytosol | - | 33962_._5_._peg_._1780 | -
rxn03095_c: Taurodeoxycholate amidohydrolase | H2O + Taurodeoxycholate <-> Taurine + Deoxycholate | cytosol | 3.5.1.24 | 33962_._5_._peg_._738 or 33962_._5_._peg_._861 | -
rxn00859_c: L-Histidinol:NAD+ oxidoreductase | H2O + 2 NAD + L-Histidinol <-> 2 NADH + 3 H+ + L-Histidine | cytosol | 1.1.1.23 | 33962_._5_._peg_._1811 | -
rxn09310_c: thiazole phosphate synthesis | ATP + L-Tyrosine + L-Cysteine + 1-deoxy-D-xylulose5-phosphate -> H2O + CO2 + PPi + AMP + L-Alanine + 2 H+ + 4-Methyl-5--2-phosphoethyl-thiazole + 4-Hydroxy-benzylalcohol | cytosol | - | 33962_._5_._peg_._2412 | -
rxn01816_c: O-Succinyl-L-homoserine succinate-lyase (adding cysteine) | Succinate + H+ + Cystathionine <-> L-Cysteine + O-Succinyl-L-homoserine | cytosol | 2.5.1.48 | 33962_._5_._peg_._1805 | -
rxn06062_c: O-Acylcarnitine acylhydrolase | H2O + O-Acylcarnitine <-> Carboxylic acid + H+ + Carnitine | cytosol | 3.1.1.28 | 33962_._5_._peg_._1749 | -
rxn07056_c: rxn07056 | H2O + Amide <-> NH3 + Carboxylic acid | cytosol | 3.5.1.1, 3.5.1.12, 3.5.1.19 | 33962_._5_._peg_._2114 or 33962_._5_._peg_._443 | -
rxn10297_c: isohexadecanoyl-lipoteichoic acid synthesis (n=24), linked, unsubstituted | 24 CDPglycerol + Diglucosyl-1,2 diisohexadecanoylglycerol <-> 24 CMP + 24 H+ + Isohexadecanoyllipoteichoic acid (n=24), linked, unsubstituted | cytosol | 2.7.8.12 | 33962_._5_._peg_._744 | -
rxn02632_c: (S,S)-Butane-2,3-diol:NAD+ oxidoreductase | NAD + (S,S)-2,3-Butanediol <-> NADH + H+ + (S)-Acetoin | cytosol | - | 33962_._5_._peg_._261 | -
rxn13783_c: DNA replication | -> DNA replication | cytosol | - | (33962_._5_._peg_._2261 or 33962_._5_._peg_._510) and 33962_._5_._peg_._1115 and 33962_._5_._peg_._1440 and 33962_._5_._peg_._1499 and 33962_._5_._peg_._1513 and 33962_._5_._peg_._1514 and 33962_._5_._peg_._2055 and 33962_._5_._peg_._2265 and 33962_._5_._peg_._2266 and 33962_._5_._peg_._2269 and 33962_._5_._peg_._2270 and 33962_._5_._peg_._622 and 33962_._5_._peg_._73 and 33962_._5_._peg_._764 and 33962_._5_._peg_._769 and 33962_._5_._peg_._770 and 33962_._5_._peg_._779 and 33962_._5_._peg_._79 and 33962_._5_._peg_._793 | -
rxn03046_c: ATP:guanidinoethyyl-methyl-phosphate phosphotransferase | ATP + Guanidinoethyl methyl phosphate <-> ADP + H+ + N'-Phosphoguanidinoethyl methyl phosphate | cytosol | 2.7.3.7 | 33962_._5_._peg_._2088 | -
rxn02898_c: O-Succinylbenzoyl-CoA 1,4-dihydroxy-2-naphthoate-lyase | Succinylbenzoyl-CoA -> CoA + 1-4-Dihydroxy-2-naphthoate | cytosol | 4.1.3.36 | 33962_._5_._peg_._1918 | -
rxn00771_c: ATP:D-ribose-5-phosphate 1-phosphotransferase | ATP + H+ + ribose-5-phosphate <-> ADP + Ribose 1,5-bisphosphate | cytosol | 2.7.1.18 | 33962_._5_._peg_._997 | -
rxn03463_c: rxn03463 | CMP-N-acetylneuraminate + GT1a <-> CMP + H+ + GQ1 | cytosol | 2.4.99.8 | 33962_._5_._peg_._630 | -
rxn00816_c: Lactose galactohydrolase | H2O + LACT <-> D-Glucose + Galactose | cytosol | 3.2.1.108, 3.2.1.23 | 33962_._5_._peg_._1602 or 33962_._5_._peg_._1601 | -
rxn08934_c: Maltodextrin glucosidase (maltopentaose) | H2O + Maltopentaose <-> D-Glucose + Maltotetraose | cytosol | - | 33962_._5_._peg_._2512 | -
rxn00013_c: D-Glucose-1-phosphate:D-glucose-1-phosphate 6-phosphotransferase | 2 H+ + 2 Glucose-1-phosphate <-> D-Glucose + D-glucose-1,6-biphosphate | cytosol | 2.7.1.41 | 33962_._5_._peg_._1817 or 33962_._5_._peg_._2233 | -
rxn08935_c: Maltodextrin glucosidase (maltohexaose) | H2O + Maltohexaose <-> D-Glucose + Maltopentaose | cytosol | - | 33962_._5_._peg_._2512 | -
rxn08933_c: Maltodextrin glucosidase (maltotetraose) | H2O + Maltotetraose <-> D-Glucose + Amylotriose | cytosol | - | 33962_._5_._peg_._2512 | -
rxn00223_c: D-glucose aldose-ketose-isomerase | D-Glucose <-> D-Fructose | cytosol | 5.3.1.5 | 33962_._5_._peg_._1931 or 33962_._5_._peg_._2323 | -
rxn00547_c: ATP:D-fructose 6-phosphotransferase | ATP + D-Fructose <-> ADP + H+ + D-fructose-6-phosphate | cytosol | 2.7.1.1, 2.7.1.4 | 33962_._5_._peg_._1935 | -
rxn00557_c: ITP:D-fructose-6-phosphate 1-phosphotransferase | ITP + D-fructose-6-phosphate <-> H+ + IDP + D-fructose-1,6-bisphosphate | cytosol | 2.7.1.11 | 33962_._5_._peg_._1666 or 33962_._5_._peg_._2003 | -
rxn00556_c: UTP:D-fructose-6-phosphate 1-phosphotransferase | UTP + D-fructose-6-phosphate <-> UDP + H+ + D-fructose-1,6-bisphosphate | cytosol | 2.7.1.11 | 33962_._5_._peg_._1666 or 33962_._5_._peg_._2003 | -
rxn04043_c: ADP:D-fructose-6-phosphate 1-phosphotransferase | ADP + D-fructose-6-phosphate <-> AMP + 2 H+ + D-fructose-1,6-bisphosphate | cytosol | 2.7.1.146 | 33962_._5_._peg_._1475 or 33962_._5_._peg_._2433 | -
rxn00554_c: CTP:D-fructose-6-phosphate 1-phosphotransferase | CTP + D-fructose-6-phosphate <-> H+ + CDP + D-fructose-1,6-bisphosphate | cytosol | 2.7.1.11 | 33962_._5_._peg_._1666 or 33962_._5_._peg_._2003 | -
rxn00558_c: D-glucose-6-phosphate aldose-ketose-isomerase | D-glucose-6-phosphate <-> D-fructose-6-phosphate | cytosol | 5.3.1.9 | 33962_._5_._peg_._1931 or 33962_._5_._peg_._2323 | -
rxn00550_c: beta-D-fructose-2,6-bisphosphate 2-phosphohydrolase | H2O + D-Fructose 2,6-bisphosphate <-> Phosphate + 2 H+ + D-fructose-6-phosphate | cytosol | 3.1.3.46 | 33962_._5_._peg_._1471 or 33962_._5_._peg_._464 | -
rxn08936_c: Maltodextrin glucosidase (maltoheptaose) | H2O + Maltoheptaose <-> D-Glucose + Maltohexaose | cytosol | - | 33962_._5_._peg_._2512 | -
rxn05814_c: ATP:nucleoside-phosphate phosphotransferase | ATP + Nucleoside phosphate <-> ADP + NDP | cytosol | 2.7.4.4 | 33962_._5_._peg_._625 | -
rxn08296_c: diacylglycerol kinase (n-C14:1) | ATP + 1,2-Diacyl-sn-glycerol ditetradec-7-enoyl <-> ADP + 1,2-ditetradec-7-enoyl-sn-glycerol 3-phosphate | cytosol | 2.7.1.107 | 33962_._5_._peg_._751 | -
rxn08308_c: CDP-diacylglycerol synthetase (n-C14:1) | CTP + 1,2-ditetradec-7-enoyl-sn-glycerol 3-phosphate <-> PPi + H+ + CDP-1,2-ditetradec-7-enoylglycerol | cytosol | 2.7.7.41 | 33962_._5_._peg_._713 | -
rxn09110_c: Phosphatidylglycerol synthase (n-C14:1) | Glycerol-3-phosphate + CDP-1,2-ditetradec-7-enoylglycerol <-> CMP + Phosphatidylglycerophosphate ditetradec-7-enoyl | cytosol | 2.7.8.5 | 33962_._5_._peg_._1172 | -
rxn10254_c: anteisoheptadecanoyl-Diacylglycerol kinase | ATP + 1,2-Dianteisoheptadecanoyl-sn-glycerol <-> ADP + 1,2-dianteisoheptadecanoyl-sn-glycerol 3-phosphate | cytosol | 2.7.1.107 | 33962_._5_._peg_._751 | -
rxn10221_c: anteisoheptadecanoyl-phosphatidate cytidylyltransferase | CTP + 1,2-dianteisoheptadecanoyl-sn-glycerol 3-phosphate <-> PPi + H+ + CDP-1,2-dianteisoheptadecanoylglycerol | cytosol | 2.7.7.41 | 33962_._5_._peg_._713 | -
rxn10260_c: anteisoheptadecanoyl-CDPdiacylglycerol:sn-glycerol-3-phosphate 3-phosphatidyltransferase | Glycerol-3-phosphate + CDP-1,2-dianteisoheptadecanoylglycerol <-> CMP + Dianteisoheptadecanoylphosphatidylglycerophosphate | cytosol | 2.7.8.5 | 33962_._5_._peg_._1172 | -
rxn10266_c: anteisoheptadecanoyl-Phosphatidylglycerophosphate phosphohydrolase | H2O + Dianteisoheptadecanoylphosphatidylglycerophosphate -> Phosphate + H+ + Dianteisoheptadecanoylphosphatidylglycerol | cytosol | 3.1.3.27 | - | -
rxn10338_c: anteisoheptadecanoyl-cardiolipin synthase | 2 Dianteisoheptadecanoylphosphatidylglycerol -> Glycerol + Anteisoheptadecanoylcardiolipin (B. subtilis) | cytosol | - | - | -
rxn08669_c: Glycerophosphodiester phosphodiesterase (Glycerophosphoglycerol) | H2O + Glycerophosphoglycerol <-> H+ + Glycerol-3-phosphate + Glycerol | cytosol | 3.1.4.46 | 33962_._5_._peg_._1028 or 33962_._5_._peg_._1294 or 33962_._5_._peg_._648 | -
rxn10262_c: isopentadecanoyl-CDPdiacylglycerol:sn-glycerol-3-phosphate 3-phosphatidyltransferase | Glycerol-3-phosphate + CDP-1,2-diisopentadecanoylglycerol <-> CMP + Diisopentadecanoylphosphatidylglycerophosphate | cytosol | 2.7.8.5 | 33962_._5_._peg_._1172 | -
rxn10263_c: anteisopentadecanoyl-CDPdiacylglycerol:sn-glycerol-3-phosphate 3-phosphatidyltransferase | Glycerol-3-phosphate + CDP-1,2-dianteisopentadecanoylglycerol <-> CMP + Dianteisopentadecanoylphosphatidylglycerophosphate | cytosol | 2.7.8.5 | 33962_._5_._peg_._1172 | -
rxn09111_c: Phosphatidylglycerol synthase (n-C16:0) | Glycerol-3-phosphate + CDP-1,2-dihexadecanoylglycerol <-> CMP + Phosphatidylglycerophosphate dihexadecanoyl | cytosol | 2.7.8.5 | 33962_._5_._peg_._1172 | -
rxn09114_c: Phosphatidylglycerol synthase (n-C18:1) | Glycerol-3-phosphate + CDP-1,2-dioctadec-11-enoylglycerol <-> CMP + Phosphatidylglycerophosphate dioctadec-11-enoyl | cytosol | 2.7.8.5 | 33962_._5_._peg_._1172 | -
rxn10264_c: isohexadecanoyl-CDPdiacylglycerol:sn-glycerol-3-phosphate 3-phosphatidyltransferase | Glycerol-3-phosphate + CDP-1,2-diisohexadecanoylglycerol <-> CMP + Diisohexadecanoylphosphatidylglycerophosphate | cytosol | 2.7.8.5 | 33962_._5_._peg_._1172 | -
rxn09113_c: Phosphatidylglycerol synthase (n-C18:0) | Glycerol-3-phosphate + CDP-1,2-dioctadecanoylglycerol <-> CMP + Phosphatidylglycerophosphate dioctadecanoyl | cytosol | 2.7.8.5 | 33962_._5_._peg_._1172 | -
rxn09109_c: Phosphatidylglycerol synthase (n-C14:0) | Glycerol-3-phosphate + CDP-1,2-ditetradecanoylglycerol <-> CMP + Phosphatidylglycerophosphate ditetradecanoyl | cytosol | 2.7.8.5 | 33962_._5_._peg_._1172 | -
rxn10259_c: isoheptadecanoyl-CDPdiacylglycerol:sn-glycerol-3-phosphate 3-phosphatidyltransferase | Glycerol-3-phosphate + CDP-1,2-diisoheptadecanoylglycerol <-> CMP + Diisoheptadecanoylphosphatidylglycerophosphate | cytosol | 2.7.8.5 | 33962_._5_._peg_._1172 | -
rxn10265_c: isoheptadecanoyl-Phosphatidylglycerophosphate phosphohydrolase | H2O + Diisoheptadecanoylphosphatidylglycerophosphate -> Phosphate + H+ + Diisoheptadecanoylphosphatidylglycerol | cytosol | 3.1.3.27 | - | -
rxn10337_c: isoheptadecanoyl-cardiolipin synthase | 2 Diisoheptadecanoylphosphatidylglycerol -> Glycerol + Isoheptadecanoylcardiolipin (B. subtilis) | cytosol | - | - | -
rxn10261_c: isotetradecanoyl-CDPdiacylglycerol:sn-glycerol-3-phosphate 3-phosphatidyltransferase | Glycerol-3-phosphate + CDP-1,2-diisotetradecanoylglycerol <-> CMP + Diisotetradecanoylphosphatidylglycerophosphate | cytosol | 2.7.8.5 | 33962_._5_._peg_._1172 | -
rxn09108_c: Phosphatidylglycerol synthase (n-C12:0) | Glycerol-3-phosphate + CDP-1,2-didodecanoylglycerol <-> CMP + Phosphatidylglycerophosphate didodecanoyl | cytosol | 2.7.8.5 | 33962_._5_._peg_._1172 | -
rxn09112_c: Phosphatidylglycerol synthase (n-C16:1) | Glycerol-3-phosphate + CDP-1,2-dihexadec-9-enoylglycerol <-> CMP + Phosphatidylglycerophosphate dihexadec-9-enoyl | cytosol | 2.7.8.5 | 33962_._5_._peg_._1172 | -
rxn10205_c: isoheptadecanoyl-glycerol-3-phosphate O-acyltransferase | Glycerol-3-phosphate + fa11coa -> CoA + 1-isoheptadecanoyl-sn-glycerol 3-phosphate | cytosol | 2.3.1.15 | - | -
rxn10214_c: isoheptadecanoyl-1-acylglycerol-3-phosphate O-acyltransferase | fa11coa + 1-isoheptadecanoyl-sn-glycerol 3-phosphate -> CoA + H+ + 1,2-diisoheptadecanoyl-sn-glycerol 3-phosphate | cytosol | 2.3.1.51 | - | -
rxn10253_c: isoheptadecanoyl-Diacylglycerol kinase | ATP + 1,2-Diisoheptadecanoyl-sn-glycerol <-> ADP + 1,2-diisoheptadecanoyl-sn-glycerol 3-phosphate | cytosol | 2.7.1.107 | 33962_._5_._peg_._751 | -
rxn10220_c: isoheptadecanoyl-phosphatidate cytidylyltransferase | CTP + 1,2-diisoheptadecanoyl-sn-glycerol 3-phosphate <-> PPi + H+ + CDP-1,2-diisoheptadecanoylglycerol | cytosol | 2.7.7.41 | 33962_._5_._peg_._713 | -
rxn10226_c: isoheptadecanoyl-CDPdiacylglycerol-serine O-phosphatidyltransferase | L-Serine + CDP-1,2-diisoheptadecanoylglycerol -> CMP + 2 H+ + Diisoheptadecanoylphosphatidylserine | cytosol | 2.7.8.8 | - | -
rxn10232_c: isoheptadecanoyl-phosphatidylserine decarboxylase | 2 H+ + Diisoheptadecanoylphosphatidylserine -> CO2 + Diisoheptadecanoylphosphatidylethanolamine | cytosol | 4.1.1.65 | - | -
rxn10206_c: anteisoheptadecanoyl-glycerol-3-phosphate O-acyltransferase | Glycerol-3-phosphate + fa12coa -> CoA + 1-anteisoheptadecanoyl-sn-glycerol 3-phosphate | cytosol | 2.3.1.15 | - | -
rxn10215_c: anteisoheptadecanoyl-1-acylglycerol-3-phosphate O-acyltransferase | fa12coa + 1-anteisoheptadecanoyl-sn-glycerol 3-phosphate -> CoA + H+ + 1,2-dianteisoheptadecanoyl-sn-glycerol 3-phosphate | cytosol | 2.3.1.51 | - | -
rxn08822_c: Lysophospholipase L2 (2-acylglycerophosphotidate, n-C18:0) | 2 H+ + Glycerol-3-phosphate + ocdca -> H2O + 2-octadecanoyl-sn-glycerol 3-phosphate | cytosol | 3.1.1.5 | - | -
rxn09128_c: Phospholipase A1 (phosphatidate, n-C18:0) (periplasm) | H+ + ocdca + 2-octadecanoyl-sn-glycerol 3-phosphate -> H2O + 1,2-dioctadecanoyl-sn-glycerol 3-phosphate | cytosol | 3.1.1.32 | - | -
rxn08311_c: CDP-diacylglycerol synthetase (n-C18:0) | CTP + 1,2-dioctadecanoyl-sn-glycerol 3-phosphate <-> PPi + H+ + CDP-1,2-dioctadecanoylglycerol | cytosol | 2.7.7.41 | 33962_._5_._peg_._713 | -
rxn08299_c: diacylglycerol kinase (n-C18:0) | ATP + 1,2-Diacyl-sn-glycerol dioctadecanoyl <-> ADP + 1,2-dioctadecanoyl-sn-glycerol 3-phosphate | cytosol | 2.7.1.107 | 33962_._5_._peg_._751 | -
rxn10227_c: anteisoheptadecanoyl-CDPdiacylglycerol-serine O-phosphatidyltransferase | L-Serine + CDP-1,2-dianteisoheptadecanoylglycerol -> CMP + 2 H+ + Dianteisoheptadecanoylphosphatidylserine | cytosol | 2.7.8.8 | - | -
rxn10233_c: anteisoheptadecanoyl-phosphatidylserine decarboxylase | 2 H+ + Dianteisoheptadecanoylphosphatidylserine -> CO2 + Dianteisoheptadecanoylphosphatidylethanolamine | cytosol | 4.1.1.65 | - | -
rxn03185_c: rxn03185 | CMP-N-acetylneuraminate + GD1a <-> CMP + H+ + GT1b | cytosol | 2.4.99.8 | 33962_._5_._peg_._630 | -
rxn02687_c: rxn02687 | NAD + (R)-Mandelate <-> NADH + H+ + Benzoylformate | cytosol | 1.1.1.379, 1.2.1.- | 33962_._5_._peg_._1735 | -
rxn02703_c: ATP:sedoheptulose 1-phosphotransferase | ATP + Volemulose <-> ADP + Sedoheptulose 1-phosphate | cytosol | 2.7.1.3 | 33962_._5_._peg_._1530 | -
rxn08521_c: reduced-riboflavin:NAD+ oxidoreductase | NADH + 2 H+ + Riboflavin <-> NAD + Reduced riboflavin | cytosol | 1.5.1.30, 1.5.1.41 | 33962_._5_._peg_._633 | -
rxn02113_c: 2-Acetolactate carboxy-lyase | H+ + ALCTT -> CO2 + ACTN | cytosol | 4.1.1.5 | 33962_._5_._peg_._1330 or 33962_._5_._peg_._2223 | -
rxn10060_c: NAD kinase (dTTP) | NAD + TTP <-> NADP + H+ + dTDP | cytosol | 2.7.1.23 | 33962_._5_._peg_._2386 | -
rxn12638_c: methionyl aminopeptidase | H2O + gly-pro-L -> Glycine + L-Proline | cytosol | - | 33962_._5_._peg_._1780 | -
rxn08792_c: lactate oxidation | L-Lactate + Ubiquinone-8 -> Pyruvate + Ubiquinol-8 | cytosol | 1.1.2.3 | 33962_._5_._peg_._153 or 33962_._5_._peg_._1635 or 33962_._5_._peg_._1637 | -
rxn02185_c: 2-Acetolactate pyruvate-lyase (carboxylating) | TPP + ALCTT <-> Pyruvate + 2-Hydroxyethyl-ThPP | cytosol | 2.2.1.6 | 33962_._5_._peg_._2222 | -
rxn10256_c: isopentadecanoyl-Diacylglycerol kinase | ATP + 1,2-Diisopentadecanoyl-sn-glycerol <-> ADP + 1,2-diisopentadecanoyl-sn-glycerol 3-phosphate | cytosol | 2.7.1.107 | 33962_._5_._peg_._751 | -
rxn10223_c: isopentadecanoyl-phosphatidate cytidylyltransferase | CTP + 1,2-diisopentadecanoyl-sn-glycerol 3-phosphate <-> PPi + H+ + CDP-1,2-diisopentadecanoylglycerol | cytosol | 2.7.7.41 | 33962_._5_._peg_._713 | -
rxn03848_c: Biuret amidohydrolase | H2O + H+ + Biuret <-> CO2 + NH3 + Urea | cytosol | 3.5.1.84 | 33962_._5_._peg_._2442 | -
rxn00798_c: D-ribose aldose-ketose-isomerase | D-Ribose <-> D-Ribulose | cytosol | 5.3.1.20 | 33962_._5_._peg_._277 | -
rxn08300_c: diacylglycerol kinase (n-C18:1) | ATP + 1,2-Diacyl-sn-glycerol dioctadec-11-enoyl <-> ADP + 1,2-dioctadec-11-enoyl-sn-glycerol 3-phosphate | cytosol | 2.7.1.107 | 33962_._5_._peg_._751 | -
rxn08312_c: CDP-diacylglycerol synthetase (n-C18:1) | CTP + 1,2-dioctadec-11-enoyl-sn-glycerol 3-phosphate <-> PPi + H+ + CDP-1,2-dioctadec-11-enoylglycerol | cytosol | 2.7.7.41 | 33962_._5_._peg_._713 | -
rxn08297_c: diacylglycerol kinase (n-C16:0) | ATP + 1,2-Diacyl-sn-glycerol dihexadecanoyl <-> ADP + 1,2-dihexadecanoyl-sn-glycerol 3-phosphate | cytosol | 2.7.1.107 | 33962_._5_._peg_._751 | -
rxn08309_c: CDP-diacylglycerol synthetase (n-C16:0) | CTP + 1,2-dihexadecanoyl-sn-glycerol 3-phosphate <-> PPi + H+ + CDP-1,2-dihexadecanoylglycerol | cytosol | 2.7.7.41 | 33962_._5_._peg_._713 | -
rxn05450_c: 14-methyl-trans-pentadec-2-enoyl-ACP:NAD+ oxidoreductase (A-specific) | NADH + H+ + 14-methyl-trans-pentadec-2-enoyl-ACP -> NAD + 14-methyl-pentadecanoyl-ACP | cytosol | 1.3.1.0 | 33962_._5_._peg_._201 | -
rxn03406_c: Undecaprenyl-diphospho-N-acetylmuramoyl-(N-acetylglucosamine)- | ATP + NH3 + Undecaprenyl-diphospho-N-acetylmuramoyl-(N-acetylglucosamine)-L-alanyl-D-glutamyl-L-lysyl-D-alanyl-D-alanine -> ADP + Phosphate + H+ + Undecaprenyl-diphospho-N-acetylmuramoyl-(N-acetylglucosamine)-L-alanyl-D-glutaminyl-L-lysyl-D-alanyl-D-alanine | cytosol | 6.3.1.2 | 33962_._5_._peg_._1354 or 33962_._5_._peg_._645 | -
rxn05448_c: 10-methyl-trans-undec-2-enoyl-ACP:NAD+ oxidoreductase (A-specific) | NADH + H+ + 10-methyl-trans-undec-2-enoyl-ACP -> NAD + 10-methyl-undecanoyl-ACP | cytosol | 1.3.1.0 | 33962_._5_._peg_._201 | -
rxn05425_c: 10-methyl-undecanoyl-ACP:malonyl-[acyl-carrier-protein] C-acyltransferase (decarboxylating) | Malonyl-acyl-carrierprotein- + 10-methyl-undecanoyl-ACP -> CO2 + ACP + 12-methyl-3-oxo-tridecanoyl-ACP | cytosol | 2.3.1.0 | 33962_._5_._peg_._191 and 33962_._5_._peg_._195 | -
rxn10954_c: Fatty acid biosynthesis (n-C18:0) | 8 H2O + 16 NADP + 7 CO2 + 7 ACP + Octadecanoyl-ACP -> 16 NADPH + 15 H+ + Acetoacetyl-ACP + 7 Malonyl-acyl-carrierprotein- | cytosol | - | - | -
rxn05392_c: 7-methyl-octanoyl-ACP:malonyl-[acyl-carrier-protein] C-acyltransferase (decarboxylating) | Malonyl-acyl-carrierprotein- + 7-methyl-octanoyl-ACP -> CO2 + ACP + 9-methyl-3-oxo-decanoyl-ACP | cytosol | 2.3.1.0 | 33962_._5_._peg_._191 and 33962_._5_._peg_._195 | -
rxn05383_c: 3-methylbutanoyl-CoA:[acyl-carrier-protein] transferase | Isovaleryl-CoA + ACP -> CoA + H+ + isovaleryl-ACP | cytosol | 2.3.1.0 | - | -
rxn05384_c: 3-methylbutanoyl-ACP:malonyl-[acyl-carrier-protein] C-acyltransferase (decarboxylating) | Malonyl-acyl-carrierprotein- + isovaleryl-ACP -> CO2 + ACP + 5-methyl-3-oxo-hexanoyl-ACP | cytosol | 2.3.1.0 | 33962_._5_._peg_._191 and 33962_._5_._peg_._195 | -
rxn05358_c: 2-methylbutanoyl-CoA:[acyl-carrier-protein] transferase | 2-Methylbutyryl-CoA + ACP -> CoA + H+ + 2-methylbutyryl-ACP | cytosol | 2.3.1.0 | - | -
rxn05359_c: 4-methyl-3-oxo-hexanoyl-ACP:malonyl-[acyl-carrier-protein] C-acyltransferase (decarboxylating) | Malonyl-acyl-carrierprotein- + 2-methylbutyryl-ACP -> CO2 + ACP + 4-methyl-3-oxo-hexanoyl-ACP | cytosol | 2.3.1.0 | 33962_._5_._peg_._191 and 33962_._5_._peg_._195 | -
rxn05360_c: 4-methyl-3-oxo-hexanoyl-ACP:NADP+ oxidoreductase | NADPH + H+ + 4-methyl-3-oxo-hexanoyl-ACP -> NADP + 4-methyl-3-hydroxy-hexanoyl-ACP | cytosol | 1.1.1.0 | - | -
rxn05361_c: 4-methyl-3-hydroxy-hexanoyl-ACP hydro-lyase | 4-methyl-3-hydroxy-hexanoyl-ACP -> H2O + 4-methyl-trans-hex-2-enoyl-ACP | cytosol | 4.2.1.0 | - | -
rxn05433_c: 4-methyl-trans-hex-2-enoyl-ACP:NAD+ oxidoreductase (A-specific) | NADH + H+ + 4-methyl-trans-hex-2-enoyl-ACP -> NAD + 4-methyl-hexanoyl-ACP | cytosol | 1.3.1.0 | 33962_._5_._peg_._201 | -
rxn05363_c: 4-methyl-hexanoyl-ACP:malonyl-[acyl-carrier-protein] C-acyltransferase (decarboxylating) | Malonyl-acyl-carrierprotein- + 4-methyl-hexanoyl-ACP -> CO2 + ACP + 6-methyl-3-oxo-octanoyl-ACP | cytosol | 2.3.1.0 | 33962_._5_._peg_._191 and 33962_._5_._peg_._195 | -
rxn05364_c: 6-methyl-3-oxo-octanoyl-ACP:NADP+ oxidoreductase | NADPH + H+ + 6-methyl-3-oxo-octanoyl-ACP -> NADP + 6-methyl-3-hydroxy-octanoyl-ACP | cytosol | 1.1.1.0 | - | -
rxn05365_c: 6-methyl-3-hydroxy-octanoyl-ACP hydro-lyase | 6-methyl-3-hydroxy-octanoyl-ACP -> H2O + 6-methyl-trans-oct-2-enoyl-ACP | cytosol | 4.2.1.0 | - | -
rxn05434_c: 6-methyl-trans-oct-2-enoyl-ACP:NAD+ oxidoreductase (A-specific) | NADH + H+ + 6-methyl-trans-oct-2-enoyl-ACP -> NAD + 6-methyl-octanoyl-ACP | cytosol | 1.3.1.0 | 33962_._5_._peg_._201 | -
rxn05367_c: 6-methyl-octanoyl-ACP:malonyl-[acyl-carrier-protein] C-acyltransferase (decarboxylating) | Malonyl-acyl-carrierprotein- + 6-methyl-octanoyl-ACP -> CO2 + ACP + 8-methyl-3-oxo-decanoyl-ACP | cytosol | 2.3.1.0 | 33962_._5_._peg_._191 and 33962_._5_._peg_._195 | -
rxn05368_c: 8-methyl-3-oxo-decanoyl-ACP:NADP+ oxidoreductase | NADPH + H+ + 8-methyl-3-oxo-decanoyl-ACP -> NADP + 8-methyl-3-hydroxy-decanoyl-ACP | cytosol | 1.1.1.0 | - | -
rxn05369_c: 8-methyl-3-hydroxy-decanoyl-ACP hydro-lyase | 8-methyl-3-hydroxy-decanoyl-ACP -> H2O + 8-methyl-trans-dec-2-enoyl-ACP | cytosol | 4.2.1.0 | - | -
rxn05435_c: 8-methyl-trans-dec-2-enoyl-ACP:NAD+ oxidoreductase (A-specific) | NADH + H+ + 8-methyl-trans-dec-2-enoyl-ACP -> NAD + 8-methyl-decanoyl-ACP | cytosol | 1.3.1.0 | 33962_._5_._peg_._201 | -
rxn05371_c: 8-methyl-decanoyl-ACP:malonyl-[acyl-carrier-protein] C-acyltransferase (decarboxylating) | Malonyl-acyl-carrierprotein- + 8-methyl-decanoyl-ACP -> CO2 + ACP + 10-methyl-3-oxo-dodecanoyl-ACP | cytosol | 2.3.1.0 | 33962_._5_._peg_._191 and 33962_._5_._peg_._195 | -
rxn05372_c: 10-methyl-3-oxo-dodecanoyl-ACP:NADP+ oxidoreductase | NADPH + H+ + 10-methyl-3-oxo-dodecanoyl-ACP -> NADP + 10-methyl-3-hydroxy-dodecanoyl-ACP | cytosol | 1.1.1.0 | - | -
rxn05373_c: 10-methyl-3-hydroxy-dodecanoyl-ACP hydro-lyase | 10-methyl-3-hydroxy-dodecanoyl-ACP -> H2O + 10-methyl-trans-dodec-2-enoyl-ACP | cytosol | 4.2.1.0 | - | -
rxn05436_c: 10-methyl-trans-dodec-2-enoyl-ACP:NAD+ oxidoreductase (A-specific) | NADH + H+ + 10-methyl-trans-dodec-2-enoyl-ACP -> NAD + 10-methyl-dodecanoyl-ACP | cytosol | 1.3.1.0 | 33962_._5_._peg_._201 | -
rxn05375_c: 10-methyl-dodecanoyl-ACP:malonyl-[acyl-carrier-protein] C-acyltransferase (decarboxylating) | Malonyl-acyl-carrierprotein- + 10-methyl-dodecanoyl-ACP -> CO2 + ACP + 12-methyl-3-oxo-tetra-decanoyl-ACP | cytosol | 2.3.1.0 | 33962_._5_._peg_._191 and 33962_._5_._peg_._195 | -
rxn05376_c: 12-methyl-3-oxo-tetra-decanoyl-ACP:NADP+ oxidoreductase | NADPH + H+ + 12-methyl-3-oxo-tetra-decanoyl-ACP -> NADP + 12-methyl-3-hydroxy-tetra-decanoyl-ACP | cytosol | 1.1.1.0 | - | -
rxn05377_c: 12-methyl-3-hydroxy-tetra-decanoyl-ACP hydro-lyase | 12-methyl-3-hydroxy-tetra-decanoyl-ACP -> H2O + 12-methyl-trans-tetra-dec-2-enoyl-ACP | cytosol | 4.2.1.0 | - | -
rxn05437_c: 12-methyl-trans-tetra-dec-2-enoyl-ACP:NAD+ oxidoreductase (A-specific) | NADH + H+ + 12-methyl-trans-tetra-dec-2-enoyl-ACP -> NAD + 12-methyl-tetra-decanoyl-ACP | cytosol | 1.3.1.0 | 33962_._5_._peg_._201 | -